MapMan bin: Protein homeostasis > ubiquitin-proteasome system > ubiquitin-fold protein conjugation > Cullin-based ubiquitylation complexes > CUL3-BTB E3 ubiquitin ligase complexes > BTB/POZ substrate adaptor activities > substate adaptor (BPH1)
Species: Oryza sativa Kitaake
Database: MapMan bin assignment (PLAZA 5.0)
Identifier: 19.2.2.8.2.2.5
Parent bin: Protein homeostasis > ubiquitin-proteasome system > ubiquitin-fold protein conjugation > Cullin-based ubiquitylation complexes > CUL3-BTB E3 ubiquitin ligase complexes > BTB/POZ substrate adaptor activities

Genes assigned to this bin (1):
- OsKitaake04g306400
